Organism: Lotus japonicus
Source: MapMan bin assignment (MapMan store resource 543)

Genes assigned to this bin (1):
- lotjagi1g1v0519700

MapMan bin: Phytohormone action > auxin > transport > polar auxin transport system > regulatory protein (BIG)
Identifier: 11.2.4.1.3
Parent bin: Phytohormone action > auxin > transport > polar auxin transport system
